Organism: Oleomonas cavernae. Proteins placed by automatic annotation (unreviewed entries).

Sub-pathway: 7,8-diaminononanoate from 8-amino-7-oxononanoate (SAM route)
Step 1 of 1: adenosylmethionine--8-amino-7-oxononanoate transaminase (EC 2.6.1.62). Genes: bioA (D3874_01500, A0A418WTQ6)
  (8S)-8-amino-7-oxononanoate + S-adenosyl-L-methionine = S-adenosyl-4-methylsulfanyl-2-oxobutanoate + (7R,8S)-7,8-diammoniononanoate [RHEA:16861]

Sub-pathway: biotin from 7,8-diaminononanoate
Step 1 of 2: dethiobiotin synthase (EC 6.3.3.3). Genes: bioD (D3874_01515, A0A418WTE5)
  (7R,8S)-7,8-diammoniononanoate + CO2 + ATP = (4R,5S)-dethiobiotin + ADP + phosphate + 3 H(+) [RHEA:15805]
Step 2 of 2: biotin synthase (EC 2.8.1.6). Genes: bioB (D3874_01505, A0A418WTG2)
  (4R,5S)-dethiobiotin + (sulfur carrier)-SH + 2 reduced [2Fe-2S]-[ferredoxin] + 2 S-adenosyl-L-methionine = (sulfur carrier)-H + biotin + 2 5'-deoxyadenosine + 2 L-methionine + 2 oxidized [2Fe-2S]-[ferredoxin] [RHEA:22060]

Pathway: biotin biosynthesis (cofactor biosynthesis) in Oleomonas cavernae.
